Organism: Galdieria sulphuraria
Source: MapMan bin assignment (Mercator4 X4, Ensembl Plants 39)

Genes assigned to this bin (2):
- Gasu_12790 (chaperonin GroEL)
- Gasu_40160

MapMan bin: Photosynthesis > calvin cycle > ribulose-1,5-bisphosphat carboxylase/oxygenase (RuBisCo) activity > RuBisCo assembly > CPN60 assembly chaperone complex > CPN60a component
Identifier: 1.2.1.2.1.1
Parent bin: Photosynthesis > calvin cycle > ribulose-1,5-bisphosphat carboxylase/oxygenase (RuBisCo) activity > RuBisCo assembly > CPN60 assembly chaperone complex
